Murein Biosynthesis in Amycolatopsis methanolica 239
Subsystem of EMBL GEMs Amycolatopsis methanolica 239, a genome-scale metabolic model of Amycolatopsis methanolica 239. It holds 10 reactions and 5 genes.
The model file names no subsystems; reactions are grouped by the subsystem or pathway that their identifiers have in BiGG, VMH, KEGG or MetaCyc, so a group may be only a fragment of its pathway.

1. Murein D,D-carboxypeptidase (murein5p3p) (periplasm), EC 3.4.16.4
   H2O + Two linked disacharide pentapeptide and tripeptide murein units (uncrosslinked, middle of chain) => D-Alanine + Two linked disacharide tetrapeptide and tripeptide murein units (uncrosslinked, middle of chain)  (periplasm)
   Genes: WP_017985444.1

2. Murein polymerizing transglycosylase
   2 Undecaprenyl-diphospho-N-acetylmuramoyl-(N-acetylglucosamine)-L-ala-D-glu-meso-2,6-diaminopimeloyl-D-ala-D-ala [cytosol] => 2 H+ [cytosol] + 2 Undecaprenyl diphosphate [cytosol] + Two linked disacharide pentapeptide murein units (uncrosslinked, middle of chain) [periplasm]
   Genes: WP_017985513.1 or WP_017985879.1 or (WP_017985513.1 and WP_037322751.1)

3. Murein crosslinking transpeptidase 1A:(A2pm->D-ala) (periplasm)
   Two linked disacharide pentapeptide murein units (uncrosslinked, middle of chain) => D-Alanine + Two disacharide linked murein units, pentapeptide crosslinked tetrapeptide (A2pm->D-ala) (middle of chain)  (periplasm)
   Genes: WP_017985513.1 or WP_017986006.1

4. Murein D,D-carboxypeptidase (murein5px4p) (periplasm), EC 3.4.16.4
   H2O + Two disacharide linked murein units, pentapeptide crosslinked tetrapeptide (A2pm->D-ala) (middle of chain) => D-Alanine + Two disacharide linked murein units, tetrapeptide corsslinked tetrapeptide (A2pm->D-ala) (middle of chain)  (periplasm)
   Genes: WP_017985444.1

5. Murein crosslinking transpeptidase 1B:(A2pm->A2pm) (periplasm)
   Two linked disacharide pentapeptide murein units (uncrosslinked, middle of chain) => D-Alanyl-D-alanine + Two disacharide linked murein units, pentapeptide corsslinked tripeptide (A2pm->A2pm) (middle of chain)  (periplasm)
   Genes: WP_017985513.1 or WP_017986006.1

6. Murein D,D-carboxypeptidase (murein5p5p) (periplasm), EC 3.4.16.4
   H2O + Two linked disacharide pentapeptide murein units (uncrosslinked, middle of chain) => D-Alanine + Two linked disacharide pentapeptide and tetrapeptide murein units (uncrosslinked, middle of chain)  (periplasm)
   Genes: WP_017985444.1

7. Murein D,D-carboxypeptidase (murein5p4p) (periplasm), EC 3.4.16.4
   H2O + Two linked disacharide pentapeptide and tetrapeptide murein units (uncrosslinked, middle of chain) => D-Alanine + Two linked disacharide tetrapeptide murein units (uncrosslinked, middle of chain)  (periplasm)
   Genes: WP_017985444.1

8. Murein polymerizing transglycosylase 2 (three linked units)
   Undecaprenyl-diphospho-N-acetylmuramoyl-(N-acetylglucosamine)-L-ala-D-glu-meso-2,6-diaminopimeloyl-D-ala-D-ala [cytosol] + Two linked disacharide pentapeptide murein units (uncrosslinked, middle of chain) [periplasm] => H+ [cytosol] + Undecaprenyl diphosphate [cytosol] + Three linked disacharide pentapeptide murein units (uncrosslinked, middle of chain) [periplasm]
   Genes: WP_017985513.1 or (WP_017985513.1 and WP_037322751.1)

9. Murein crosslinking transpeptidase 1A:(A2pm->D-ala) (periplasm)
   Three linked disacharide pentapeptide murein units (uncrosslinked, middle of chain) => 2 D-Alanine + Three disacharide linked murein units (pentapeptide crosslinked tetrapeptide (A2pm->D-ala) tetrapeptide corsslinked tetrapeptide (A2pm->D-ala)) (middle of chain)  (periplasm)
   Genes: WP_017985513.1 or WP_017986006.1

10. Murein D,D-carboxypeptidase (murein5px4px4p) (periplasm), EC 3.4.16.4
   H2O + Three disacharide linked murein units (pentapeptide crosslinked tetrapeptide (A2pm->D-ala) tetrapeptide corsslinked tetrapeptide (A2pm->D-ala)) (middle of chain) => D-Alanine + Three disacharide linked murein units (tetrapeptide crosslinked tetrapeptide (A2pm->D-ala) & tetrapeptide corsslinked tetrapeptide (A2pm->D-ala)) (middle of chain)  (periplasm)
   Genes: WP_017985444.1

Genes: WP_017985513.1, WP_017986006.1, WP_017985444.1, WP_017985879.1, WP_037322751.1